Glycine and Serine Metabolism in Halomonas utahensis P halo
Subsystem of EMBL GEMs Halomonas utahensis P halo, a genome-scale metabolic model of Halomonas utahensis P halo. It holds 8 reactions and 9 genes.
The model file names no subsystems; reactions are grouped by the subsystem or pathway that their identifiers have in BiGG, VMH, KEGG or MetaCyc, so a group may be only a fragment of its pathway.

reaction | equation | compartment | EC | gene rule | PMID
D-serine dehydrogenase | NADP+ + D-Serine <-> 2-Aminomalonate semialdehyde + H+ + NADPH | cytosol | - | WP_077529777.1 | -
L-serine dehydrogenase | NADP+ + L-Serine <-> 2-Aminomalonate semialdehyde + H+ + NADPH | cytosol | 1.1.1.276 | WP_077529777.1 or WP_077530744.1 | -
Phosphoglycerate dehydrogenase | 3-Phospho-D-glycerate + NAD+ -> 3-Phosphohydroxypyruvate + H+ + NADH | cytosol | 1.1.1.95 | WP_077530529.1 | -
Phosphoserine transaminase | 3-Phosphohydroxypyruvate + L-Glutamate -> 2-Oxoglutarate + O-Phospho-L-serine | cytosol | 2.6.1.52 | WP_077530826.1 | -
Phosphoserine phosphatase (L-serine) | H2O + O-Phospho-L-serine -> Phosphate + L-Serine | cytosol | 3.1.3.3 | WP_077529227.1 or WP_077530039.1 or WP_077530565.1 | -
Glycine hydroxymethyltransferase, reversible | L-Serine + 5,6,7,8-Tetrahydrofolate <-> Glycine + H2O + 5,10-Methylenetetrahydrofolate | cytosol | 2.1.2.1 | WP_077529134.1 | -
Glycine C-acetyltransferase | Acetyl-CoA + Glycine <-> L-2-Amino-3-oxobutanoate + CoA | cytosol | 2.3.1.37 | - | -
L-serine deaminase | L-Serine -> Ammonium + Pyruvate | cytosol | 4.3.1.19 | WP_077529511.1 | -